Pathway: Secondary bile acid biosynthesis - Eubacterium callanderi
KEGG pathway elm00121
Organism: Eubacterium callanderi (Prokaryotes > Bacteria > Clostridia > Eubacterium)
The steps and any description are KEGG's general ones. This genome's genes are matched to them by orthology.
Class: Metabolism > Lipid metabolism

[Genes]
ELI_1322: Putative conjugated bile acid hydrolase [K01442; EC 3.5.1.24]
ELI_1856: bile salt hydrolase [K01442; EC 3.5.1.24]
